Adenine phosphoribosyltransferase (APRT, UniProt Q56JW4)

Organism: Bos taurus
EC: 2.4.2.7
Copies in the complex: 2

Reactions catalysed:
Guanosine monophosphate + Pyrophosphate <=> Guanine + Phosphoribosyl pyrophosphate
Adenosine monophosphate + Pyrophosphate <=> Adenine + Phosphoribosyl pyrophosphate
AICAR + Pyrophosphate <=> 5-Aminoimidazole-4-carboxamide + Phosphoribosyl pyrophosphate

Function:
Catalyzes a salvage reaction resulting in the formation of AMP, that is energically less costly than de novo synthesis.